# Folate transport and metabolism - Dyella telluris
KEGG pathway dtl04981
Organism: Dyella telluris (Prokaryotes > Bacteria > other Gammaproteobacteria > Dyella)
Projected from a reference pathway through KEGG orthologs, so not all of it need apply to this organism.
Class: Organismal Systems > Digestive system

[Genes]
* H8F01_12560: 5-formyltetrahydrofolate cyclo-ligase [K01934; EC 6.3.3.2]
* H8F01_00465: dihydrofolate reductase [K00287; EC 1.5.1.3]
* H8F01_14755: dihydrofolate reductase [K00287; EC 1.5.1.3]
* H8F01_05825: serine hydroxymethyltransferase [K00600; EC 2.1.2.1]
* H8F01_00700: thymidylate synthase [K00560; EC 2.1.1.45]
* H8F01_14750: thymidylate synthase [K00560; EC 2.1.1.45]
* metH (H8F01_16845): methionine synthase [K00548; EC 2.1.1.13]
* H8F01_16850: homocysteine S-methyltransferase family protein [K00548; EC 2.1.1.13]
